MapMan bin: Chromatin organisation > chromatin structure > DNA wrapping > histone (H4)
Species: Trochodendron aralioides
Database: MapMan bin assignment (PLAZA 5.0)
Identifier: 12.1.1.4
Parent bin: Chromatin organisation > chromatin structure > DNA wrapping

Genes assigned to this bin (13):
TAR374G0106, TAR383G0519, TAR383G0529, TAR622G0823, TAR623G1476, TAR625G0252, TAR625G0346, TAR626G0950, TAR628G0165, TAR629G0618, TAR629G0807, TAR633G0530, TAR636G1747
